choline biosynthesis II

Organism: Setaria italica
Source: SetariaCyc table of 20230103 (computationally predicted pathway/genome database)

Identifier: PWY-3542
Pathway class: Choline Biosynthesis
Part of: superpathway of choline biosynthesis
Linked pathways: ethanolamine -> choline biosynthesis I
Evidence in the reference record: curator inference

Summary (from the reference record of this pathway):
General information: Choline is a fundamental metabolite in plants because of its contribution to the synthesis of the membrane phospholipid phosphatidylcholine, which accounts for 40 to 60% of lipids in non-plastid plant membranes [PMID 12215503]. Choline is also a precursor for the formation of glycine betaine (glycine betaine biosynthesis III (plants)) in certain plants such as spinach, where this osmoprotectant is accumulated and confers also tolerance to salinity, drought, and other environmental stresses. In addition choline has been recognized as an essential nutrient for humans [PMID 11481443]. The choline biosynthetic pathway enables plants to decouple choline synthesis from lipid metabolism (Kennedy pathway - diacylglycerol and triacylglycerol biosynthesis) and provides them with the metabolic flexibility to adapt to environmental conditions where large and variable amounts of choline are beneficial for survival [PMID 11461929]. Pathway information: The first step in choline biosynthesis is the direct decarboxylation of serine to ethanolamine [PMID 11461929], which is catalyzed by a serine decarboxylase unique to plants [PMID 14634155]. Ethanolamine is widely recognized as the entrance compound to choline biosynthesis. The synthesis of choline from ethanolamine may take place at three parallel pathways, where three consecutive N-methylation steps are carried out either on free bases, phospho-bases, or phosphatidyl-bases [PMID 11481443]. The N-methylation of free base intermediates has been demonstrated in crude extracts of castor bean (Ricinus communis) endosperm tissue. In this nutritive tissue the first methylation step appears to favor ethanolamine over phosphoethanolamine, which was thought to be the key substrate for further metabolic steps in the plant's choline/phosphocholine biosynthesis. The resulting monomethylethanolamine (MMEta) is than converted partially to dimethylethanolamine (DMEta) or phosphorylated to phosphomonomethylethanolamine (PMMEta). The DMEta is again partitioned between methylation to choline (Cho) and phosphorylation to phosphodimethylethanolamine (PDMEta). Taken together, it has been demonstrated that N-methylation in castor bean takes part on two different levels of intermediates, the free base laevel to produce choline (Cho) and the phospho-base level to generate phosphocholine (P-Cho). The metabolic fate of the end products of those two pathways is different. Free choline accumulates in a major sequestered pool, and is more or less inaccessible for phosphatidylcholin biosynthesis. In contrast, phosphocholin is decidedly involved in this pathway supported by a high in vitro activity of the nucleotide (CDP) pathway as found in castor bean endosperm. Although the rate and direction of choline recycling still remains to be investigated, the extractable enzyme activities acting on different intermediate levels indicated a well developed capability of this plant to work efficiently with small, highly regulated pools.

Reaction steps:
1. S-adenosyl-L-methionine + ethanolamine => H+ + N-monomethylethanolamine + S-adenosyl-L-homocysteine (EC 2.1.1; RXN-5761)
   no enzyme is linked to this step in the database
2. S-adenosyl-L-methionine + N-monomethylethanolamine => H+ + N-dimethylethanolamine + S-adenosyl-L-homocysteine (EC 2.1.1; RXN-5762)
   no enzyme is linked to this step in the database
3. S-adenosyl-L-methionine + N-dimethylethanolamine => H+ + choline + S-adenosyl-L-homocysteine (EC 2.1.1; RXN-5763)
   no enzyme is linked to this step in the database
